MapMan bin: Protein modification > phosphorylation > TKL protein kinase superfamily > receptor-like protein kinase (RLCK-II)
Species: Beta vulgaris
Database: MapMan bin assignment (PLAZA 5.0)
Identifier: 18.4.1.33
Parent bin: Protein modification > phosphorylation > TKL protein kinase superfamily

Genes assigned to this bin (1):
- EL10Ac7g17083
